Telo2
Organism: Rattus norvegicus (translated from human by orthology)
Evidence: text mining, prediction, high-throughput screens or automatic expansion of pathway diagrams; not curated as such by hand
Identifier: D3ZQ30

Text-mined or predicted regulation:
- Transcription factors without a cited paper, each regulates transcription of Telo2: A0A8I5ZMQ8, Egr1, Ets1, Foxa1, Tfap2c [PAZAR, DoRothEA confidence D]; E2f4 [ARACNe-GTEx, PAZAR, DoRothEA confidence D]; Mbd2, Srebf2 [ReMap, DoRothEA confidence D]